phaeogem Chordaria linearis: glutathione-peroxide redox reactions
Organism: Chordaria linearis
3 reactions and 22 genes.

1. PHGPX
   2 glutathione + a hydroperoxy-fatty-acyl-[lipid] -> glutathione disulfide + a hydroxy-fatty-acyl-[lipid] + H2O  (cytosol)
   Genes: (C_linearis_contig8_15613_1) or (C_linearis_contig9_16466_1) or (C_linearis_contig21_5512_1) or (C_linearis_contig8_15613_1 and C_linearis_contig21_5512_1)

2. glutathione:NADP+ oxidoreductase
   glutathione disulfide + NADPH + H+ -> 2 glutathione + NADP+  (cytosol)
   Genes: (C_linearis_contig20_5217_1 and C_linearis_contig62_13495_1) or (C_linearis_contig62_13494_1) or (C_linearis_contig62_13495_1) or (C_linearis_contig20_5217_1)

3. glutathione peroxidase
   2 glutathione + hydrogen peroxide -> glutathione disulfide + 2 H2O  (cytosol)
   Genes: (C_linearis_contig39_9723_1) or (C_linearis_contig87_16319_1) or (C_linearis_contig131_2608_1) or (C_linearis_contig12_1828_1 and C_linearis_contig12_1827_1) or (C_linearis_contig54_12377_1) or (C_linearis_contig16_3786_1) or (C_linearis_contig9_16466_1) or (C_linearis_contig122_2092_1) or (C_linearis_contig49_11411_1) or (C_linearis_contig52_12159_1) or (C_linearis_contig107_1052_1) or (C_linearis_contig8_15613_1) or (C_linearis_contig86_16201_1) or (C_linearis_contig8_15613_1 and C_linearis_contig21_5512_1) or (C_linearis_contig12_1960_1 and C_linearis_contig21_5509_1) or (C_linearis_contig107_1051_1) or (C_linearis_contig21_5512_1) or (C_linearis_contig46_11034_1)